Pentose and glucuronate interconversions in Lactobacillus sp.
Subsystem of Lactobacillus sp. Marseille-P3519 strain Marseille-P3519 (Tjmoutinho/Lactobacillus), a genome-scale metabolic model of Lactobacillus sp.. It holds 15 reactions and 21 genes.
The model file names no subsystems; reactions are grouped by the subsystem or pathway that their identifiers have in BiGG, VMH, KEGG or MetaCyc, so a group may be only a fragment of its pathway.

1. ATP:D-ribulose 5-phosphotransferase (rxn01114_c), EC 2.7.1.16, 2.7.1.47
   ATP + D-Ribulose ⇌ ADP + H+ + D-Ribulose5-phosphate  (cytosol)
   Genes: 1926284_._3_._peg_._800 or 1926284_._3_._peg_._891

2. D-xylose aldose-ketose-isomerase (rxn01044_c), EC 5.3.1.5
   Xylose ⇌ D-Lyxulose  (cytosol)
   Genes: 1926284_._3_._peg_._1773 or 1926284_._3_._peg_._748

3. UTP:alpha-D-glucose-1-phosphate uridylyltransferase (rxn00213_c), EC 2.7.7.9
   UTP + Glucose-1-phosphate ⇌ PPi + UDP-glucose  (cytosol)
   Genes: 1926284_._3_._peg_._684

4. D-Galacturonate aldose-ketose-isomerase (rxn01457_c), EC 5.3.1.12
   D-Galacturonate ⇌ D-Tagaturonate  (cytosol)
   Genes: 1926284_._3_._peg_._1661

5. D-Altronate:NAD+ 3-oxidoreductase (rxn01857_c), EC 1.1.1.58
   NAD + D-Altronate ⇌ NADH + H+ + D-Tagaturonate  (cytosol)
   Genes: 1926284_._3_._peg_._1675

6. D-Mannonate:NAD+ 5-oxidoreductase (rxn01775_c), EC 1.1.1.57
   NAD + D-Mannonate ⇌ NADH + H+ + D-Fructuronate  (cytosol)
   Genes: 1926284_._3_._peg_._1668

7. D-glucuronate aldose-ketose-isomerase (rxn01080_c), EC 5.3.1.12
   Glucuronate ⇌ D-Fructuronate  (cytosol)
   Genes: 1926284_._3_._peg_._1661

8. L-Arabitol:NADP+ 1-oxidoreductase (rxn01291_c), EC 1.1.1.21
   NADP + L-Lyxitol ⇌ NADPH + H+ + L-Arabinose  (cytosol)
   Genes: 1926284_._3_._peg_._1027 or 1926284_._3_._peg_._1052 or 1926284_._3_._peg_._252 or 1926284_._3_._peg_._437 or 1926284_._3_._peg_._806 or 1926284_._3_._peg_._998

9. L-Arabinose aldose-ketose-isomerase (rxn01292_c), EC 5.3.1.4
   L-Arabinose ⇌ L-Ribulose  (cytosol)
   Genes: 1926284_._3_._peg_._802

10. ATP:L-ribulose 5-phosphotransferase (rxn01763_c), EC 2.7.1.16
   ATP + L-Ribulose ⇌ ADP + H+ + L-ribulose-5-phosphate  (cytosol)
   Genes: 1926284_._3_._peg_._800

11. L-ribulose-5-phosphate 4-epimerase (rxn04082_c), EC 5.1.3.4
   L-ribulose-5-phosphate ⇌ D-Xylulose5-phosphate  (cytosol)
   Genes: 1926284_._3_._peg_._801

12. L-ribulose-5-phosphate 3-epimerase (rxn02321_c), EC 5.-.-.-, 5.1.3.1, 5.1.3.22
   L-ribulose-5-phosphate ⇌ L-Xylulose 5-phosphate  (cytosol)
   Genes: 1926284_._3_._peg_._1903 or 1926284_._3_._peg_._58

13. D-mannonate hydro-lyase (rxn03885_c), EC 4.2.1.8
   D-Mannonate → H2O + 2-keto-3-deoxygluconate  (cytosol)
   Genes: 1926284_._3_._peg_._1669

14. 2-Dehydro-3-deoxy-D-gluconate:NAD+ 5-oxidoreductase (rxn01124_c), EC 1.1.1.125, 1.1.1.127
   NAD + 2-keto-3-deoxygluconate ⇌ NADH + H+ + 2,5-Diketo-3-deoxy-D-gluconate  (cytosol)
   Genes: 1926284_._3_._peg_._1664 or 1926284_._3_._peg_._1664

15. L-xylulose 1-phosphate glycolaldehyde-lyase (glycerone-phosphate-forming) (rxn01308_c), EC 4.1.2.19
   L-Xylulose 1-phosphate ⇌ Glycerone-phosphate + Glycolaldehyde  (cytosol)
   Genes: 1926284_._3_._peg_._141

Genes: 1926284_._3_._peg_._801, 1926284_._3_._peg_._800, 1926284_._3_._peg_._891, 1926284_._3_._peg_._802, 1926284_._3_._peg_._1773, 1926284_._3_._peg_._748, 1926284_._3_._peg_._684, 1926284_._3_._peg_._1664, 1926284_._3_._peg_._1661, 1926284_._3_._peg_._1675, 1926284_._3_._peg_._1903, 1926284_._3_._peg_._58, 1926284_._3_._peg_._1668, 1926284_._3_._peg_._1027, 1926284_._3_._peg_._1052, 1926284_._3_._peg_._252, 1926284_._3_._peg_._437, 1926284_._3_._peg_._806, 1926284_._3_._peg_._998, 1926284_._3_._peg_._1669, 1926284_._3_._peg_._141